# Benzoate degradation - Candidatus Vesicomyidisocius calyptogenae
KEGG pathway vok00362
Organism: Candidatus Vesicomyidisocius calyptogenae (Prokaryotes > Bacteria > other Gammaproteobacteria > Vesicomyidisocius)
The steps and any description are KEGG's general ones. This genome's genes are matched to them by orthology.
Class: Metabolism > Xenobiotics biodegradation and metabolism

[Reactions]
* Cyclohexane-1-carboxylate => trans-4-Hydroxycyclohexanecarboxylate. Cyclohexane-1-carboxylate + 2 Reduced ferredoxin + Oxygen + 2 H+ <=> trans-4-Hydroxycyclohexanecarboxylate + 2 Oxidized ferredoxin + H2O (R13327, EC 1.14.15.40). Catalysed by ferredoxin, 2Fe-2S: fdx (COSY_0527).
* Glutaconyl-1-CoA => Crotonoyl-CoA. Glutaconyl-1-CoA <=> Crotonoyl-CoA + CO2 (R03028, EC 1.3.8.6, 7.2.4.5). Catalysed by carboxybiotin decarboxylase: oadB (COSY_0772).
